Glycolate biosynthesis in Moritella marina ATCC 15381

Class: Organic acid metabolism. Proteins placed by automatic annotation (unreviewed entries).

Sub-pathway: glycolate from 2-phosphoglycolate
Step 1 of 1: phosphoglycolate phosphatase (EC 3.1.3.18). Genes: FR932_19500 (A0A5J6WPF2)
  2-phosphoglycolate + H2O = glycolate + phosphate [RHEA:14369]
